# Protein modification > phosphorylation > TKL protein kinase superfamily > LRR-X protein kinase families

Organism: Eucalyptus grandis
Source: MapMan bin assignment (PLAZA 5.0)

Protein modification > phosphorylation > TKL protein kinase superfamily > LRR-X protein kinase families > protein kinase (LRR-Xa) (4):
Eucgr.K02378 LOC104422571 LOC104425909 LOC104432940

Protein modification > phosphorylation > TKL protein kinase superfamily > LRR-X protein kinase families > protein kinase (LRR-Xb) (12):
- LOC104449000 (leucine-rich repeat receptor protein kinase EMS1)
- LOC104420729 (tyrosine-sulfated glycopeptide receptor 1)
- LOC104453626 (serine/threonine-protein kinase BRI1-like 2)
- LOC104450832 (phytosulfokine receptor 2)
- LOC104420193 (probable LRR receptor-like serine/threonine-protein kinase At1g74360)
- LOC104450377 (receptor-like protein kinase BRI1-like 3)
- Eucgr.L02646
- LOC104448471 (phytosulfokine receptor 2)
- LOC104449063 (receptor-like protein kinase BRI1-like 3)
- LOC104433006 (serine/threonine-protein kinase BRI1-like 2)
- LOC104418186 (systemin receptor SR160)
- LOC104422295 (phytosulfokine receptor 1)

Protein modification > phosphorylation > TKL protein kinase superfamily > LRR-X protein kinase families > protein kinase (LRR-Xc) (3):
LOC104427511, LOC104450779, LOC104425446

Identifier: 18.4.1.10
Parent bin: Protein modification > phosphorylation > TKL protein kinase superfamily
Child terms with annotated genes: Protein modification > phosphorylation > TKL protein kinase superfamily > LRR-X protein kinase families > protein kinase (LRR-Xa) (4); Protein modification > phosphorylation > TKL protein kinase superfamily > LRR-X protein kinase families > protein kinase (LRR-Xb) (12); Protein modification > phosphorylation > TKL protein kinase superfamily > LRR-X protein kinase families > protein kinase (LRR-Xc) (3)
